Photosynthesis > calvin cycle > NADPH-dependent malate dehydrogenase (NADP-MDH)
Cucumis sativus, MapMan bin assignment (MapMan store resource 536)

Identifier: 1.2.12
Parent bin: Photosynthesis > calvin cycle

Genes assigned to this bin (1):
- csav3_5g035850
